Pathway: Styrene degradation - Methanobacterium sp. BAmetb5
KEGG pathway meto00643
Organism: Methanobacterium sp. BAmetb5 (Prokaryotes > Archaea > Methanobacteriota > Methanobacterium)
Genes are placed on KEGG's reference pathway by orthology. The organism may not use every step.
Class: Metabolism > Xenobiotics biodegradation and metabolism

Reactions
* Acrylamide => Acrylic acid. Acrylic acid + Ammonia <=> Acrylamide + H2O (R05551, EC 3.5.1.4). Catalysed by amidase: CIT02_03545.
* 2-Phenylacetamide => Phenylacetic acid. 2-Phenylacetamide + H2O <=> Phenylacetic acid + Ammonia (R02540, EC 3.5.1.4). Catalysed by amidase: CIT02_03545.
